A KEGG organism pathway
Organism: Caldisphaera lagunensis (Prokaryotes > Archaea > Thermoproteota > Caldisphaera)
The steps and any description are KEGG's general ones. This genome's genes are matched to them by orthology.

Reaction sequence 1 (genes listed for only part of it)
Step 1: 3-Methyl-2-oxobutanoic acid => 2-Dehydropantoate. 5,10-Methylenetetrahydrofolate + 3-Methyl-2-oxobutanoic acid + H2O <=> Tetrahydrofolate + 2-Dehydropantoate (R01226, EC 2.1.2.11). Catalysed by 3-methyl-2-oxobutanoate hydroxymethyltransferase: Calag_0169.
Step 2: 2-Dehydropantoate <=> (R)-Pantoate. (R)-Pantoate + NADP+ <=> 2-Dehydropantoate + NADPH + H+ (R02472, EC 1.1.1.169). Catalysed by 2-dehydropantoate 2-reductase: Calag_0168.
Step 3: (R)-Pantoate => (R)-4-Phosphopantoate. ATP + (R)-Pantoate <=> ADP + (R)-4-Phosphopantoate (R09378, EC 2.7.1.169). Catalysed by pantoate kinase: Calag_0334.
Step 4: (R)-4-Phosphopantoate => D-4'-Phosphopantothenate. ATP + (R)-4-Phosphopantoate + beta-Alanine <=> AMP + Diphosphate + D-4'-Phosphopantothenate (R09379, EC 6.3.2.36). Catalysed by 4-phosphopantoate---beta-alanine ligase: Calag_0335.
Step 5: D-4'-Phosphopantothenate => (R)-4'-Phosphopantothenoyl-L-cysteine. CTP + D-4'-Phosphopantothenate + L-Cysteine <=> CMP + Diphosphate + (R)-4'-Phosphopantothenoyl-L-cysteine (R04231, EC 6.3.2.5). Catalysed by phosphopantothenoylcysteine decarboxylase / phosphopantothenate---cysteine ligase: Calag_1330.
Step 6: (R)-4'-Phosphopantothenoyl-L-cysteine => Pantetheine 4'-phosphate. (R)-4'-Phosphopantothenoyl-L-cysteine <=> Pantetheine 4'-phosphate + CO2 (R03269, EC 4.1.1.36). Catalysed by phosphopantothenoylcysteine decarboxylase / phosphopantothenate---cysteine ligase: Calag_1330.
Step 7: Pantetheine 4'-phosphate <=> Dephospho-CoA. Reaction R03035. No gene is listed for this step.
Step 8: Dephospho-CoA => CoA. GTP + Dephospho-CoA <=> GDP + CoA (R12608, EC 2.7.1.237). Catalysed by GTP-dependent dephospho-CoA kinase: Calag_0421.

Further reactions
Pyruvate => (S)-2-Acetolactate. (S)-2-Acetolactate + CO2 <=> 2 Pyruvate (R00226, EC 2.2.1.6). Catalysed by acetolactate synthase I/II/III large subunit: Calag_0153, Calag_0176, Calag_0836.
(S)-2-Acetolactate => (R)-2,3-Dihydroxy-3-methylbutanoate. (R)-2,3-Dihydroxy-3-methylbutanoate + NADP+ <=> (S)-2-Acetolactate + NADPH + H+ (R04439, EC 1.1.1.86). Catalysed by ketol-acid reductoisomerase: Calag_0155.
(R)-2,3-Dihydroxy-3-methylbutanoate => 3-Methyl-2-oxobutanoic acid. (R)-2,3-Dihydroxy-3-methylbutanoate <=> 3-Methyl-2-oxobutanoic acid + H2O (R04441, EC 4.2.1.9). Catalysed by dihydroxy-acid dehydratase: Calag_0151.

Name of this pathway: Pantothenate and CoA biosynthesis - Caldisphaera lagunensis
KEGG pathway clg00770
Class: Metabolism > Metabolism of cofactors and vitamins
